MapMan bin: Vesicle trafficking > post-Golgi trafficking > clathrin coated vesicle (CCV) machinery > AP-2 cargo adaptor complex
Species: Saccharum spontaneum
Database: MapMan bin assignment (PLAZA 5.0)
Identifier: 22.3.1.3
Parent bin: Vesicle trafficking > post-Golgi trafficking > clathrin coated vesicle (CCV) machinery
Child terms with annotated genes: Vesicle trafficking > post-Golgi trafficking > clathrin coated vesicle (CCV) machinery > AP-2 cargo adaptor complex > large subunit alpha (AP2A) (1); Vesicle trafficking > post-Golgi trafficking > clathrin coated vesicle (CCV) machinery > AP-2 cargo adaptor complex > large subunit beta (AP1/2B) (4); Vesicle trafficking > post-Golgi trafficking > clathrin coated vesicle (CCV) machinery > AP-2 cargo adaptor complex > medium subunit mu (AP2M) (1); Vesicle trafficking > post-Golgi trafficking > clathrin coated vesicle (CCV) machinery > AP-2 cargo adaptor complex > small subunit sigma (AP2S) (2)

Vesicle trafficking > post-Golgi trafficking > clathrin coated vesicle (CCV) machinery > AP-2 cargo adaptor complex > large subunit alpha (AP2A) (1):
Sspon.01G0000710-1A

Vesicle trafficking > post-Golgi trafficking > clathrin coated vesicle (CCV) machinery > AP-2 cargo adaptor complex > large subunit beta (AP1/2B) (4):
- Sspon.01G0010070-3C
- Sspon.01G0010070-2B
- Sspon.01G0010070-4D
- Sspon.01G0010070-1A

Vesicle trafficking > post-Golgi trafficking > clathrin coated vesicle (CCV) machinery > AP-2 cargo adaptor complex > medium subunit mu (AP2M) (1):
Sspon.04G0005910-3D

Vesicle trafficking > post-Golgi trafficking > clathrin coated vesicle (CCV) machinery > AP-2 cargo adaptor complex > small subunit sigma (AP2S) (2):
- Sspon.05G0016930-1A
- Sspon.07G0020480-2B
